One subsystem of EMBL GEMs Friedmanniella flava CGMCC 4 6856, a genome-scale metabolic model of Friedmanniella flava CGMCC 4 6856: 90 reactions and 19 genes.
The model file names no subsystems; reactions are grouped by the subsystem or pathway that their identifiers have in BiGG, VMH, KEGG or MetaCyc, so a group may be only a fragment of its pathway.

- 2-Acyl-sn-glycero-3-phosphoethanolamine (n-C12:0) + ATP + Dodecanoate (n-C12:0) -> AMP + Phosphatidylethanolamine (didodecanoyl, n-C12:0) + Diphosphate in the cytosol. 2-acyl-glycerophospho-ethanolamine acyltransferase (n-C12:0), encoded by WP_091177912.1.
- 2-Acyl-sn-glycero-3-phosphoethanolamine (n-C14:0) + ATP + Tetradecanoate (n-C14:0) -> AMP + Phosphatidylethanolamine (ditetradecanoyl, n-C14:0) + Diphosphate in the cytosol. 2-acyl-glycerophospho-ethanolamine acyltransferase (n-C14:0), encoded by WP_091177912.1.
- H+ + Phosphate + Cis-tetradec-7-enoyl-[acyl-carrier protein] (n-C14:1) -> Acyl carrier protein + Tetradecanoyl-phosphate (n-C14:1) in the cytosol. Acyl-(acyl carrier protein):phosphate acyltransferase (C14:1), no gene assigned.
- H2O + Tetradecanoyl-phosphate (n-C14:1) -> 2 H+ + Phosphate + Tetradecenoate (n-C14:1) in the cytosol. Acylphosphatase (C14:1), encoded by WP_091183445.1.
- 2-Acyl-sn-glycero-3-phosphoethanolamine (n-C14:1) + ATP + Tetradecenoate (n-C14:1) -> AMP + Phosphatidylethanolamine (ditetradec-7-enoyl, n-C14:1) + Diphosphate in the cytosol. 2-acyl-glycerophospho-ethanolamine acyltransferase (n-C14:1), encoded by WP_091177912.1.
- 2-Acyl-sn-glycero-3-phosphoglycerol (n-C14:1) + ATP + Tetradecenoate (n-C14:1) -> AMP + Phosphatidylglycerol (ditetradec-7-enoyl, n-C14:1) + Diphosphate in the cytosol. 2-acyl-glycerophospho-glycerol acyltransferase (n-C14:1), encoded by WP_091177912.1.
- Acetol + H+ + NADH -> (R)-Propane-1,2-diol + NAD+ in the cytosol. Aldose reductase (acetol), no gene assigned.
- 1,2-Diacyl-sn-glycerol (didodecanoyl, n-C12:0) + ATP -> ADP + H+ + 1,2-didodecanoyl-sn-glycerol 3-phosphate in the cytosol. Diacylglycerol kinase (n-C12:0), encoded by WP_091186832.1.
- CTP + H+ + 1,2-didodecanoyl-sn-glycerol 3-phosphate -> CDP-1,2-didodecanoylglycerol + Diphosphate in the cytosol. CDP-diacylglycerol synthetase (n-C12:0) (EC 2.7.7.41), no gene assigned.
- CDP-1,2-didodecanoylglycerol + Glycerol 3-phosphate -> CMP + H+ + Phosphatidylglycerophosphate (didodecanoyl, n-C12:0) in the cytosol. Phosphatidylglycerol synthase (n-C12:0) (EC 2.7.8.5), no gene assigned.
- H2O + Phosphatidylglycerophosphate (didodecanoyl, n-C12:0) -> Phosphatidylglycerol (didodecanoyl, n-C12:0) + Phosphate in the cytosol. Phosphatidylglycerol phosphate phosphatase (n-C14:0) (EC 3.1.3.27), no gene assigned.
- 1,2-Diacyl-sn-glycerol (ditetradecanoyl, n-C14:0) + ATP -> ADP + H+ + 1,2-ditetradecanoyl-sn-glycerol 3-phosphate in the cytosol. Diacylglycerol kinase (n-C14:0), encoded by WP_091186832.1.
- CTP + H+ + 1,2-ditetradecanoyl-sn-glycerol 3-phosphate -> CDP-1,2-ditetradecanoylglycerol + Diphosphate in the cytosol. CDP-diacylglycerol synthetase (n-C14:0) (EC 2.7.7.41), no gene assigned.
- CDP-1,2-ditetradecanoylglycerol + Glycerol 3-phosphate -> CMP + H+ + Phosphatidylglycerophosphate (ditetradecanoyl, n-C14:0) in the cytosol. Phosphatidylglycerol synthase (n-C14:0), no gene assigned.
- H2O + Phosphatidylglycerophosphate (ditetradecanoyl, n-C14:0) -> Phosphatidylglycerol (ditetradecanoyl, n-C14:0) + Phosphate in the cytosol. Phosphatidylglycerol phosphate phosphatase (n-C14:0), no gene assigned.
- 1,2-Diacyl-sn-glycerol (ditetradec-7-enoyl, n-C14:1) + ATP -> ADP + H+ + 1,2-ditetradec-7-enoyl-sn-glycerol 3-phosphate in the cytosol. Diacylglycerol kinase (n-C14:1), encoded by WP_091186832.1.
- 1,2-Diacyl-sn-glycerol (dihexadec-9-enoyl, n-C16:1) + ATP -> ADP + H+ + 1,2-dihexadec-9-enoyl-sn-glycerol 3-phosphate in the cytosol. Diacylglycerol kinase (n-C16:1), encoded by WP_091186832.1.
- CTP + H+ + 1,2-dihexadec-9-enoyl-sn-glycerol 3-phosphate -> CDP-1,2-dihexadec-9-enoylglycerol + Diphosphate in the cytosol. CDP-diacylglycerol synthetase (n-C16:1) (EC 2.7.7.41), no gene assigned.
- CDP-1,2-dihexadec-9-enoylglycerol + Glycerol 3-phosphate -> CMP + H+ + Phosphatidylglycerophosphate (dihexadec-9-enoyl, n-C16:1) in the cytosol. Phosphatidylglycerol synthase (n-C16:1) (EC 2.7.8.5), no gene assigned.
- H2O + Phosphatidylglycerophosphate (dihexadec-9-enoyl, n-C16:1) -> Phosphatidylglycerol (dihexadec-9-enoyl, n-C16:1) + Phosphate in the cytosol. Phosphatidylglycerol phosphate phosphatase (n-C16:1) (EC 3.1.3.27), no gene assigned.
- 1,2-Diacyl-sn-glycerol (dioctadecanoyl, n-C18:0) + ATP -> ADP + H+ + 1,2-dioctadecanoyl-sn-glycerol 3-phosphate in the cytosol. Diacylglycerol kinase (n-C18:0), encoded by WP_091186832.1.
- CTP + H+ + 1,2-dioctadecanoyl-sn-glycerol 3-phosphate -> CDP-1,2-dioctadecanoylglycerol + Diphosphate in the cytosol. CDP-diacylglycerol synthetase (n-C18:0) (EC 2.7.7.41), no gene assigned.
- CDP-1,2-dioctadecanoylglycerol + Glycerol 3-phosphate -> CMP + H+ + Phosphatidylglycerophosphate (dioctadecanoyl, n-C18:0) in the cytosol. Phosphatidylglycerol synthase (n-C18:0) (EC 2.7.8.5), no gene assigned.
- H2O + Phosphatidylglycerophosphate (dioctadecanoyl, n-C18:0) -> Phosphatidylglycerol (dioctadecanoyl, n-C18:0) + Phosphate in the cytosol. Phosphatidylglycerol phosphate phosphatase (n-C18:0) (EC 3.1.3.27), no gene assigned.
- CDP-1,2-dioctadecanoylglycerol + L-Serine -> CMP + H+ + Phosphatidylserine (dioctadecanoyl, n-C18:0) in the cytosol. Phosphatidylserine syntase (n-C18:0) (EC 2.7.8.8), no gene assigned.
- H+ + Phosphatidylserine (dioctadecanoyl, n-C18:0) -> CO2 + Phosphatidylethanolamine (dioctadecanoyl, n-C18:0) in the cytosol. Phosphatidylserine decarboxylase (n-C18:0) (EC 4.1.1.65), no gene assigned.
- Sn-Glycero-3-phosphocholine + H2O -> Choline + Glycerol 3-phosphate + H+ in the cytosol. Glycerophosphodiester phosphodiesterase (Glycerophosphocholine) (EC 3.1.4.46), encoded by WP_091177645.1.
- Glycerol 3-phosphate + Palmitoyl-ACP (n-C16:0ACP) -> 1-hexadecanoyl-sn-glycerol 3-phosphate + Acyl carrier protein in the cytosol. Glycerol-3-phosphate acyltransferase (C16:0) (EC 2.3.1.15), no gene assigned.
- 1-hexadecanoyl-sn-glycerol 3-phosphate + Palmitoyl-ACP (n-C16:0ACP) -> Acyl carrier protein + 1,2-dihexadecanoyl-sn-glycerol 3-phosphate in the cytosol. 1-hexadecanoyl-sn-glycerol 3-phosphate O-acyltransferase (n-C16:0) (EC 2.3.1.51), encoded by WP_091178942.1 or WP_091180469.1 or WP_091182303.1.
- CTP + H+ + 1,2-dihexadecanoyl-sn-glycerol 3-phosphate -> CDP-1,2-dihexadecanoylglycerol + Diphosphate in the cytosol. CDP-diacylglycerol synthetase (n-C16:0) (EC 2.7.7.41), encoded by WP_091179768.1.
- CDP-1,2-dihexadecanoylglycerol + Myo-Inositol -> CMP + H+ + Phosphatidyl 1D myo inositol in the cytosol. CDPPT160, encoded by WP_091179466.1.
- CDP-1,2-dihexadecanoylglycerol + Glycerol 3-phosphate -> CMP + H+ + Phosphatidylglycerophosphate (dihexadecanoyl, n-C16:0) in the cytosol. Phosphatidylglycerol synthase (n-C16:0) (EC 2.7.8.5), encoded by WP_091182269.1.
- H2O + Phosphatidylglycerophosphate (dihexadecanoyl, n-C16:0) -> Phosphatidylglycerol (dihexadecanoyl, n-C16:0) + Phosphate in the cytosol. Phosphatidylglycerol phosphate phosphatase (n-C16:0) (EC 3.1.3.27), no gene assigned.
- CDP-1,2-dihexadecanoylglycerol + L-Serine -> CMP + H+ + Phosphatidylserine (dihexadecanoyl, n-C16:0) in the cytosol. Phosphatidylserine syntase (n-C16:0) (EC 2.7.8.8), no gene assigned.
- H+ + Phosphatidylserine (dihexadecanoyl, n-C16:0) -> CO2 + Phosphatidylethanolamine (dihexadecanoyl, n-C16:0) in the cytosol. Phosphatidylserine decarboxylase (n-C16:0) (EC 4.1.1.65), no gene assigned.
- H2O + 1,2-dihexadecanoyl-sn-glycerol 3-phosphate -> 1,2-Diacyl-sn-glycerol (dihexadecanoyl, n-C16:0) + Phosphate in the cytosol. Phosphatidate phosphatase (n-C16:0) (EC 3.1.3.4), encoded by WP_091184960.1.
- 1,2-Diacyl-sn-glycerol (dihexadecanoyl, n-C16:0) + ATP -> ADP + H+ + 1,2-dihexadecanoyl-sn-glycerol 3-phosphate in the cytosol. Diacylglycerol kinase (n-C16:0) (EC 2.7.1.107), encoded by WP_091186832.1.
- Glycerol 3-phosphate + Cis-hexadec-9-enoyl-[acyl-carrier protein] (n-C16:1) -> 1-hexadec-9-enoyl-sn-glycerol 3-phosphate + Acyl carrier protein in the cytosol. Glycerol-3-phosphate acyltransferase (C16:1) (EC 2.3.1.15), no gene assigned.
- 1-hexadec-9-enoyl-sn-glycerol 3-phosphate + Cis-hexadec-9-enoyl-[acyl-carrier protein] (n-C16:1) -> Acyl carrier protein + 1,2-dihexadec-9-enoyl-sn-glycerol 3-phosphate in the cytosol. 1-hexadec-7-enoyl-sn-glycerol 3-phosphate O-acyltransferase (n-C16:1) (EC 2.3.1.51), encoded by WP_091182303.1.
- Glycerol 3-phosphate + Octadecanoyl-ACP (n-C18:0ACP) -> 1-octadecanoyl-sn-glycerol 3-phosphate + Acyl carrier protein in the cytosol. Glycerol-3-phosphate acyltransferase (C18:0) (EC 2.3.1.15), no gene assigned.
- 1-octadecanoyl-sn-glycerol 3-phosphate + Octadecanoyl-ACP (n-C18:0ACP) -> Acyl carrier protein + 1,2-dioctadecanoyl-sn-glycerol 3-phosphate in the cytosol. 1-octadecanoyl-sn-glycerol 3-phosphate O-acyltransferase (n-C18:0) (EC 2.3.1.51), encoded by WP_091182303.1.
- Glycerol 3-phosphate + Cis-octadec-11-enoyl-[acyl-carrier protein] (n-C18:1) -> 1-octadec-11-enoyl-sn-glycerol 3-phosphate + Acyl carrier protein in the cytosol. Glycerol-3-phosphate acyltransferase (C18:1) (EC 2.3.1.15), no gene assigned.
- 1-octadec-11-enoyl-sn-glycerol 3-phosphate + Cis-octadec-11-enoyl-[acyl-carrier protein] (n-C18:1) -> Acyl carrier protein + 1,2-dioctadec-11-enoyl-sn-glycerol 3-phosphate in the cytosol. 1-octadec-7-enoyl-sn-glycerol 3-phosphate O-acyltransferase (n-C18:1) (EC 2.3.1.51), encoded by WP_091182303.1.
- CTP + H+ + 1,2-dioctadec-11-enoyl-sn-glycerol 3-phosphate -> CDP-1,2-dioctadec-11-enoylglycerol + Diphosphate in the cytosol. CDP-diacylglycerol synthetase (n-C18:1) (EC 2.7.7.41), no gene assigned.
- CDP-1,2-dioctadec-11-enoylglycerol + Glycerol 3-phosphate -> CMP + H+ + Phosphatidylglycerophosphate (dioctadec-11-enoyl, n-C18:1) in the cytosol. Phosphatidylglycerol synthase (n-C18:1) (EC 2.7.8.5), no gene assigned.
- H2O + Phosphatidylglycerophosphate (dioctadec-11-enoyl, n-C18:1) -> Phosphatidylglycerol (dioctadec-11-enoyl, n-C18:1) + Phosphate in the cytosol. Phosphatidylglycerol phosphate phosphatase (n-C18:1) (EC 3.1.3.27), no gene assigned.
- Glycerol 3-phosphate + NAD+ <-> Dihydroxyacetone phosphate + H+ + NADH in the cytosol. Glycerol-3-phosphate dehydrogenase (NAD) (EC 1.1.1.94), encoded by WP_091181149.1 or WP_091182552.1.
- Sn-Glycero-3-phosphoethanolamine + H2O -> Ethanolamine + Glycerol 3-phosphate + H+ in the periplasm. Glycerophosphodiester phosphodiesterase (Glycerophosphoethanolamine) (EC 3.1.4.46), encoded by WP_091177645.1.
- Glycerophosphoglycerol + H2O -> Glycerol + Glycerol 3-phosphate + H+ in the periplasm. Glycerophosphodiester phosphodiesterase (Glycerophosphoglycerol) (EC 3.1.4.46), encoded by WP_091177645.1.
- 2 Phosphatidylglycerol (didodecanoyl, n-C12:0) <-> Cardiolipin (tetradodecanoyl, n-C12:0) + Glycerol in the periplasm. Cardiolipin synthase (periplasmic, n-C12:0), encoded by WP_091177395.1 or WP_091182475.1 or WP_091185285.1.
- Cardiolipin (tetradodecanoyl, n-C12:0) + H2O -> H+ + 1,2-didodecanoyl-sn-glycerol 3-phosphate + Phosphatidylglycerol (didodecanoyl, n-C12:0) in the periplasm. Cardiolipin hydrolase (periplasm, n-C12:0), no gene assigned.
- H2O + 1,2-didodecanoyl-sn-glycerol 3-phosphate -> 1,2-Diacyl-sn-glycerol (didodecanoyl, n-C12:0) + Phosphate in the periplasm. Phosphatidate phosphatase (periplasmic, n-C12:0), no gene assigned.
- 2 Phosphatidylglycerol (ditetradecanoyl, n-C14:0) <-> Cardiolipin (tetratetradecanoyl, n-C14:0) + Glycerol in the periplasm. Cardiolipin synthase (periplasmic, n-C14:0), encoded by WP_091177395.1 or WP_091182475.1 or WP_091185285.1.
- Cardiolipin (tetratetradecanoyl, n-C14:0) + H2O -> H+ + 1,2-ditetradecanoyl-sn-glycerol 3-phosphate + Phosphatidylglycerol (ditetradecanoyl, n-C14:0) in the periplasm. Cardiolipin hydrolase (periplasm, n-C14:0), no gene assigned.
- H2O + 1,2-ditetradecanoyl-sn-glycerol 3-phosphate -> 1,2-Diacyl-sn-glycerol (ditetradecanoyl, n-C14:0) + Phosphate in the periplasm. Phosphatidate phosphatase (periplasmic, n-C14:0), no gene assigned.
- 2 Phosphatidylglycerol (dihexadecanoyl, n-C16:0) <-> Cardiolipin (tetrahexadecanoyl, n-C16:0) + Glycerol in the periplasm. Cardiolipin synthase (periplasmic, n-C16:0), encoded by WP_091177395.1 or WP_091182475.1 or WP_091185285.1.
- Cardiolipin (tetrahexadecanoyl, n-C16:0) + H2O -> H+ + 1,2-dihexadecanoyl-sn-glycerol 3-phosphate + Phosphatidylglycerol (dihexadecanoyl, n-C16:0) in the periplasm. Cardiolipin hydrolase (periplasm, n-C16:0), no gene assigned.
- H2O + 1,2-dihexadecanoyl-sn-glycerol 3-phosphate -> 1,2-Diacyl-sn-glycerol (dihexadecanoyl, n-C16:0) + Phosphate in the periplasm. Phosphatidate phosphatase (periplasmic, n-C16:0) (EC 3.1.3.4), no gene assigned.
- 2 Phosphatidylglycerol (dihexadec-9-enoyl, n-C16:1) <-> Cardiolipin (tetrahexadec-9-enoyl, n-C16:1) + Glycerol in the periplasm. Cardiolipin synthase (periplasmic, n-C16:1), encoded by WP_091177395.1 or WP_091182475.1 or WP_091185285.1.
- Cardiolipin (tetrahexadec-9-enoyl, n-C16:1) + H2O -> H+ + 1,2-dihexadec-9-enoyl-sn-glycerol 3-phosphate + Phosphatidylglycerol (dihexadec-9-enoyl, n-C16:1) in the periplasm. Cardiolipin hydrolase (periplasm, n-C16:1), no gene assigned.
- H2O + 1,2-dihexadec-9-enoyl-sn-glycerol 3-phosphate -> 1,2-Diacyl-sn-glycerol (dihexadec-9-enoyl, n-C16:1) + Phosphate in the periplasm. Phosphatidate phosphatase (periplasmic, n-C16:1), no gene assigned.
- H2O + 1,2-dihexadec-9-enoyl-sn-glycerol 3-phosphate -> 2-hexadec-9-enoyl-sn-glycerol 3-phosphate + Hexadecenoate (n-C16:1) in the periplasm. Phospholipase A1 (phosphatidate, n-C16:1) (periplasm), no gene assigned.
- 2 Phosphatidylglycerol (dioctadecanoyl, n-C18:0) <-> Cardiolipin (tetraoctadecanoyl, n-C18:0) + Glycerol in the periplasm. Cardiolipin synthase (periplasmic, n-C18:0), encoded by WP_091177395.1 or WP_091182475.1 or WP_091185285.1.
- Cardiolipin (tetraoctadecanoyl, n-C18:0) + H2O -> H+ + 1,2-dioctadecanoyl-sn-glycerol 3-phosphate + Phosphatidylglycerol (dioctadecanoyl, n-C18:0) in the periplasm. Cardiolipin hydrolase (periplasm, n-C18:0), no gene assigned.
- H2O + 1,2-dioctadecanoyl-sn-glycerol 3-phosphate -> 1,2-Diacyl-sn-glycerol (dioctadecanoyl, n-C18:0) + Phosphate in the periplasm. Phosphatidate phosphatase (periplasmic, n-C18:0), no gene assigned.
- H2O + Phosphatidylglycerol (dioctadecanoyl, n-C18:0) -> 2-Acyl-sn-glycero-3-phosphoglycerol (n-C18:0) + H+ + Octadecanoate (n-C18:0) in the periplasm. Phospholipase A1 (phosphatidylglycerol, n-C18:0) (periplasm), no gene assigned.
- Sn-Glycero-3-phospho-1-inositol + H2O -> Glycerol 3-phosphate + H+ + Myo-Inositol in the periplasm. Glycerophosphodiester phosphodiesterase (Glycerophosphoinositol) (EC 3.1.4.44), encoded by WP_091177645.1.
- 2-hexadec-9-enoyl-sn-glycerol 3-phosphate + H2O -> Glycerol 3-phosphate + 2 H+ + Hexadecenoate (n-C16:1) in the cytosol. Lysophospholipase L2 (2-acylglycerophosphotidate, n-C16:1), no gene assigned.
- 2-Acyl-sn-glycero-3-phosphoethanolamine (n-C16:1) + ATP + Hexadecenoate (n-C16:1) -> AMP + Phosphatidylethanolamine (dihexadec-9enoyl, n-C16:1) + Diphosphate in the cytosol. 2-acyl-glycerophospho-ethanolamine acyltransferase (n-C16:1), encoded by WP_091177912.1.
- 2-Acyl-sn-glycero-3-phosphoethanolamine (n-C16:0) + H2O -> Sn-Glycero-3-phosphoethanolamine + H+ + Hexadecanoate (n-C16:0) in the cytosol. Lysophospholipase L2 (2-acylglycerophosphoethanolamine, n-C16:0) (EC 3.1.1.5), encoded by WP_091178394.1.
- Sn-Glycero-3-phosphoethanolamine + H2O -> Ethanolamine + Glycerol 3-phosphate + H+ in the cytosol. Glycerophosphodiester phosphodiesterase (Glycerophosphoethanolamine) (EC 3.1.4.46), encoded by WP_091177175.1 or WP_091177645.1 or WP_091179313.1.
- 2-Acyl-sn-glycero-3-phosphoethanolamine (n-C16:0) + ATP + Hexadecanoate (n-C16:0) -> AMP + Phosphatidylethanolamine (dihexadecanoyl, n-C16:0) + Diphosphate in the cytosol. 2-acyl-glycerophospho-ethanolamine acyltransferase (n-C16:0) (EC 2.3.1.40), encoded by WP_091177912.1.
- 2-Acyl-sn-glycero-3-phosphoethanolamine (n-C18:0) + H2O -> Sn-Glycero-3-phosphoethanolamine + H+ + Octadecanoate (n-C18:0) in the cytosol. Lysophospholipase L2 (2-acylglycerophosphoethanolamine, n-C18:0) (EC 3.1.1.5), encoded by WP_091178394.1.
- 2-Acyl-sn-glycero-3-phosphoethanolamine (n-C18:0) + ATP + Octadecanoate (n-C18:0) -> AMP + Phosphatidylethanolamine (dioctadecanoyl, n-C18:0) + Diphosphate in the cytosol. 2-acyl-glycerophospho-ethanolamine acyltransferase (n-C18:0) (EC 2.3.1.40), encoded by WP_091177912.1.
- 2-Acyl-sn-glycero-3-phosphoglycerol (n-C18:0) + ATP + Octadecanoate (n-C18:0) -> AMP + Phosphatidylglycerol (dioctadecanoyl, n-C18:0) + Diphosphate in the cytosol. 2-acyl-glycerophospho-glycerol acyltransferase (n-C18:0), encoded by WP_091177912.1.
- 2-Acyl-sn-glycero-3-phosphoglycerol (n-C18:1) + H2O -> Glycerophosphoglycerol + H+ + Octadecenoate (n-C18:1) in the cytosol. Lysophospholipase L2 (2-acylglycerophosphoglycerol, n-C18:1), no gene assigned.
- Glycerophosphoglycerol + H2O -> Glycerol + Glycerol 3-phosphate + H+ in the cytosol. Glycerophosphodiester phosphodiesterase (Glycerophosphoglycerol) (EC 3.1.4.46), encoded by WP_091177645.1.
- 2-Acyl-sn-glycero-3-phosphoethanolamine (n-C18:1) + ATP + Octadecenoate (n-C18:1) -> AMP + Phosphatidylethanolamine (dioctadec-11-enoyl, n-C18:1) + Diphosphate in the cytosol. 2-acyl-glycerophospho-ethanolamine acyltransferase (n-C18:1), encoded by WP_091177912.1.
- H2O + 1,2-ditetradec-7-enoyl-sn-glycerol 3-phosphate -> 1,2-Diacyl-sn-glycerol (ditetradec-7-enoyl, n-C14:1) + Phosphate in the periplasm. Phosphatidate phosphatase (periplasmic, n-C14:1), no gene assigned.
- H2O + Phosphatidylglycerophosphate (dihexadecanoyl, n-C16:0) -> Phosphatidylglycerol (dihexadecanoyl, n-C16:0) + Phosphate in the periplasm. Phosphatidylglycerol phosphate phosphatase (periplasm, n-C16:0) (EC 3.1.3.27), no gene assigned.
- H2O + Phosphatidylethanolamine (didodecanoyl, n-C12:0) -> 2-Acyl-sn-glycero-3-phosphoethanolamine (n-C12:0) + Dodecanoate (n-C12:0) + H+ in the periplasm. Phospholipase A1 (phosphatidylethanolamine, n-C12:0) (periplasm), no gene assigned.
- H2O + Phosphatidylethanolamine (ditetradecanoyl, n-C14:0) -> 2-Acyl-sn-glycero-3-phosphoethanolamine (n-C14:0) + H+ + Tetradecanoate (n-C14:0) in the periplasm. Phospholipase A1 (phosphatidylethanolamine, n-C14:0) (periplasm), no gene assigned.
- H2O + Phosphatidylethanolamine (ditetradec-7-enoyl, n-C14:1) -> 2-Acyl-sn-glycero-3-phosphoethanolamine (n-C14:1) + H+ + Tetradecenoate (n-C14:1) in the periplasm. Phospholipase A1 (phosphatidylethanolamine, n-C14:1) (periplasm), no gene assigned.
- H2O + Phosphatidylethanolamine (dihexadecanoyl, n-C16:0) -> 2-Acyl-sn-glycero-3-phosphoethanolamine (n-C16:0) + H+ + Hexadecanoate (n-C16:0) in the periplasm. Phospholipase A1 (phosphatidylethanolamine, n-C16:0) (periplasm) (EC 3.1.1.32), no gene assigned.
- H2O + Phosphatidylethanolamine (dihexadec-9enoyl, n-C16:1) -> 2-Acyl-sn-glycero-3-phosphoethanolamine (n-C16:1) + H+ + Hexadecenoate (n-C16:1) in the periplasm. Phospholipase A1 (phosphatidylethanolamine, n-C16:1) (periplasm), no gene assigned.
- H2O + Phosphatidylethanolamine (dioctadecanoyl, n-C18:0) -> 2-Acyl-sn-glycero-3-phosphoethanolamine (n-C18:0) + H+ + Octadecanoate (n-C18:0) in the periplasm. Phospholipase A1 (phosphatidylethanolamine, n-C18:0) (periplasm) (EC 3.1.1.32), no gene assigned.
- H2O + Phosphatidylethanolamine (dioctadec-11-enoyl, n-C18:1) -> 2-Acyl-sn-glycero-3-phosphoethanolamine (n-C18:1) + H+ + Octadecenoate (n-C18:1) in the periplasm. Phospholipase A1 (phosphatidylethanolamine, n-C18:1) (periplasm), no gene assigned.
- H2O + Phosphatidylglycerol (ditetradec-7-enoyl, n-C14:1) -> 2-Acyl-sn-glycero-3-phosphoglycerol (n-C14:1) + H+ + Tetradecenoate (n-C14:1) in the periplasm. Phospholipase A1 (phosphatidylglycerol, n-C14:1) (periplasm), no gene assigned.
- H2O + Phosphatidylglycerol (dioctadec-11-enoyl, n-C18:1) -> 2-Acyl-sn-glycero-3-phosphoglycerol (n-C18:1) + H+ + Octadecenoate (n-C18:1) in the periplasm. Phospholipase A1 (phosphatidylglycerol, n-C18:1) (periplasm), no gene assigned.
- 5 H+ + 3 NADH + Sulfite -> 3 H2O + Hydrogen sulfide + 3 NAD+ in the cytosol. Sulfite reductase, no gene assigned.

Subsystem: Glycerophospholipid metabolism